UDP-alpha-D-xylose biosynthesis in Piliocolobus tephrosceles

Class: Nucleotide-sugar biosynthesis. Proteins placed by automatic annotation (unreviewed entries).

Sub-pathway: UDP-alpha-D-xylose from UDP-alpha-D-glucuronate
Step 1 of 1: UDP-glucuronate decarboxylase (EC 4.1.1.35). Genes: UXS1 (A0A8C9LX25)
  UDP-alpha-D-glucuronate + H(+) = UDP-alpha-D-xylose + CO2 [RHEA:23916]
